One subsystem of AGORA2 Flavonifractor plautii ERR2221305, a genome-scale metabolic model of Flavonifractor plautii ERR2221305, version 2.01: 124 reactions and 121 genes.

1. Demand for ATP, Cytosolic
   ATP + H2O => ADP + H+ + phosphate  (cytosol)

2. DNA replication
   => DNA replication  (cytosol)
   Genes: ERR2221305.contigs.RAST.CDS.1309 and ERR2221305.contigs.RAST.CDS.871 and unknown gene and ERR2221305.contigs.RAST.CDS.2654 and unknown gene and (ERR2221305.contigs.RAST.CDS.1971 or ERR2221305.contigs.RAST.CDS.552 or ERR2221305.contigs.RAST.CDS.4146 or ERR2221305.contigs.RAST.CDS.247 or ERR2221305.contigs.RAST.CDS.2045 or ERR2221305.contigs.RAST.CDS.793 or ERR2221305.contigs.RAST.CDS.1847 or ERR2221305.contigs.RAST.CDS.792) and ERR2221305.contigs.RAST.CDS.2723 and ERR2221305.contigs.RAST.CDS.2921 and unknown gene and (ERR2221305.contigs.RAST.CDS.2769 or ERR2221305.contigs.RAST.CDS.2380 or ERR2221305.contigs.RAST.CDS.733) and (ERR2221305.contigs.RAST.CDS.347 or ERR2221305.contigs.RAST.CDS.878) and ERR2221305.contigs.RAST.CDS.2208 and ERR2221305.contigs.RAST.CDS.345 and unknown gene and ERR2221305.contigs.RAST.CDS.872 and ERR2221305.contigs.RAST.CDS.887 and (ERR2221305.contigs.RAST.CDS.2198 or ERR2221305.contigs.RAST.CDS.1574) and (ERR2221305.contigs.RAST.CDS.1155 or ERR2221305.contigs.RAST.CDS.4281) and ERR2221305.contigs.RAST.CDS.880 and (ERR2221305.contigs.RAST.CDS.4123 or ERR2221305.contigs.RAST.CDS.3860 or ERR2221305.contigs.RAST.CDS.2761 or ERR2221305.contigs.RAST.CDS.4289) and unknown gene and ERR2221305.contigs.RAST.CDS.2697 and ERR2221305.contigs.RAST.CDS.2722

3. Protein biosynthesis
   => Protein biosynthesis  (cytosol)
   Genes: (ERR2221305.contigs.RAST.CDS.2402 or ERR2221305.contigs.RAST.CDS.906) and ERR2221305.contigs.RAST.CDS.2118 and ERR2221305.contigs.RAST.CDS.2104 and ERR2221305.contigs.RAST.CDS.2126 and ERR2221305.contigs.RAST.CDS.1867 and ERR2221305.contigs.RAST.CDS.1387 and ERR2221305.contigs.RAST.CDS.2113 and ERR2221305.contigs.RAST.CDS.2777 and ERR2221305.contigs.RAST.CDS.2231 and ERR2221305.contigs.RAST.CDS.2160 and ERR2221305.contigs.RAST.CDS.2136 and ERR2221305.contigs.RAST.CDS.2127 and ERR2221305.contigs.RAST.CDS.1394 and ERR2221305.contigs.RAST.CDS.3689 and ERR2221305.contigs.RAST.CDS.870 and ERR2221305.contigs.RAST.CDS.915 and ERR2221305.contigs.RAST.CDS.2125 and ERR2221305.contigs.RAST.CDS.2261 and ERR2221305.contigs.RAST.CDS.3636 and ERR2221305.contigs.RAST.CDS.1881 and ERR2221305.contigs.RAST.CDS.2232 and ERR2221305.contigs.RAST.CDS.2695 and ERR2221305.contigs.RAST.CDS.2851 and ERR2221305.contigs.RAST.CDS.2109 and ERR2221305.contigs.RAST.CDS.1031 and ERR2221305.contigs.RAST.CDS.4153 and ERR2221305.contigs.RAST.CDS.2110 and unknown gene and ERR2221305.contigs.RAST.CDS.331 and ERR2221305.contigs.RAST.CDS.4280 and ERR2221305.contigs.RAST.CDS.2183 and ERR2221305.contigs.RAST.CDS.2117 and unknown gene and ERR2221305.contigs.RAST.CDS.2115 and ERR2221305.contigs.RAST.CDS.2404 and ERR2221305.contigs.RAST.CDS.2772 and ERR2221305.contigs.RAST.CDS.2102 and ERR2221305.contigs.RAST.CDS.2612 and ERR2221305.contigs.RAST.CDS.1869 and ERR2221305.contigs.RAST.CDS.895 and ERR2221305.contigs.RAST.CDS.2106 and ERR2221305.contigs.RAST.CDS.2101 and ERR2221305.contigs.RAST.CDS.2111 and ERR2221305.contigs.RAST.CDS.329 and ERR2221305.contigs.RAST.CDS.4282 and ERR2221305.contigs.RAST.CDS.2405 and ERR2221305.contigs.RAST.CDS.2112 and ERR2221305.contigs.RAST.CDS.908 and ERR2221305.contigs.RAST.CDS.2128 and unknown gene and ERR2221305.contigs.RAST.CDS.2098 and ERR2221305.contigs.RAST.CDS.2100 and ERR2221305.contigs.RAST.CDS.1208 and unknown gene and ERR2221305.contigs.RAST.CDS.3411 and ERR2221305.contigs.RAST.CDS.2116 and ERR2221305.contigs.RAST.CDS.2579 and ERR2221305.contigs.RAST.CDS.4203 and ERR2221305.contigs.RAST.CDS.1226 and ERR2221305.contigs.RAST.CDS.1390 and ERR2221305.contigs.RAST.CDS.2108 and ERR2221305.contigs.RAST.CDS.2996 and ERR2221305.contigs.RAST.CDS.1209 and ERR2221305.contigs.RAST.CDS.2119 and ERR2221305.contigs.RAST.CDS.2114 and ERR2221305.contigs.RAST.CDS.1388 and ERR2221305.contigs.RAST.CDS.2107 and ERR2221305.contigs.RAST.CDS.2213 and ERR2221305.contigs.RAST.CDS.2182 and (ERR2221305.contigs.RAST.CDS.2852 or ERR2221305.contigs.RAST.CDS.1240) and ERR2221305.contigs.RAST.CDS.2738 and ERR2221305.contigs.RAST.CDS.3940 and ERR2221305.contigs.RAST.CDS.2105 and ERR2221305.contigs.RAST.CDS.2130 and ERR2221305.contigs.RAST.CDS.3941 and ERR2221305.contigs.RAST.CDS.2103 and ERR2221305.contigs.RAST.CDS.2159

4. RNA transcription
   => RNA transcription  (cytosol)
   Genes: ERR2221305.contigs.RAST.CDS.2576 and (ERR2221305.contigs.RAST.CDS.3262 or ERR2221305.contigs.RAST.CDS.3261 or ERR2221305.contigs.RAST.CDS.3582) and ERR2221305.contigs.RAST.CDS.2240 and unknown gene and ERR2221305.contigs.RAST.CDS.869 and ERR2221305.contigs.RAST.CDS.2199 and ERR2221305.contigs.RAST.CDS.2129 and ERR2221305.contigs.RAST.CDS.4145 and ERR2221305.contigs.RAST.CDS.2536 and unknown gene and (ERR2221305.contigs.RAST.CDS.2869 or ERR2221305.contigs.RAST.CDS.2870) and ERR2221305.contigs.RAST.CDS.2239 and unknown gene

Boundary reactions, cytosol, leaves the system: 4-Hydroxy-benzyl alcohol; 5-deoxyribose.

Boundary reactions, extracellular space, both ways: meso-2,6-Diaminoheptanedioate; L-cysteate(1-); Acetate; Acetoacetate; Acetaldehyde; Adenosylcobalamin; L-alanine; L-alanyl-L-aspartate; L-alanyl-L-glutamine; L-alanyl-L-glutamate; L-alanylglycine; L-alanyl-L-histidine; L-alanyl-L-leucine; L-alanyl-L-threonine; Allantoin; L-arabinose; L-arginine; Arsenobetaine; L-aspartate; (R)-3-hydroxybutyrate; Biotin; Butyrate; butanesulfonate; calcium(2+); Cob(I)alamin; Cob(II)alamin; Cadmium; L-cysteinylglycine; Chloride; Carbon dioxide; Co2+; chromate; cytosine; crotonobetaine; Cu2+; laurate; 2-deoxy-D-ribose; Ethanolamine; ethanesulfonate; Ethanol; Fe2+; Fe3+; Ferrichrome; Folate; Formate; D-Fructose; Fumarate; gamma-butyrobetaine; D-glucose; L-glutamate; Glycyl-L-asparagine; Glycyl-L-aspartate; glycine betaine; Glycerol 3-phosphate; Gly-Cys; Glycyl-L-glutamine; Glycyl-L-glutamate; Glycylleucine; Glycyl-L-methionine; Glycylphenylalanine; Glycylproline; Glycyl-L-tyrosine; proton; Water; hexanesulfonate; Hg2+; Hypoxanthine; L-isoleucine; Isethionic acid; potassium; L-leucine; L-lysine; Maltose; Maltohexaose; maltotriose; D-Methionine; L-methionine; L-methionyl-L-alanine; L-methionine-R-sulfoxide; L-Methionine Sulfoxide; magnesium; Mn2+; 3-(n-Morpholino)Propanesulfonic Acid; Menaquinone 7; methanesulfonate; Sodium; Ammonium; NMN; Nitrate; O2; octadecanoate (n-C18:0); Ornithine; Lead; L-phenylalanine; Protoheme; hydrogenphosphate; (R)-Pantothenate; Diphosphate; L-proline; Putrescine; D-ribose; Riboflavin; sulfate; Spermidine; Succinate; Sucrose; sulfoacetate; Taurine; Thiamin; L-tryptophan; tetradecanoate (n-C14:0); L-tyrosine; uracil; L-valine; Xanthine; Zinc.

Boundary reactions, cytosol, both ways: Produced biomass; Peptidoglycan polymer (n-1 subunits).

Genes: ERR2221305.contigs.RAST.CDS.1309, ERR2221305.contigs.RAST.CDS.871, ERR2221305.contigs.RAST.CDS.2654, ERR2221305.contigs.RAST.CDS.1971, ERR2221305.contigs.RAST.CDS.552, ERR2221305.contigs.RAST.CDS.4146, ERR2221305.contigs.RAST.CDS.247, ERR2221305.contigs.RAST.CDS.2045, ERR2221305.contigs.RAST.CDS.793, ERR2221305.contigs.RAST.CDS.1847, ERR2221305.contigs.RAST.CDS.792, ERR2221305.contigs.RAST.CDS.2723, ERR2221305.contigs.RAST.CDS.2921, ERR2221305.contigs.RAST.CDS.2769, ERR2221305.contigs.RAST.CDS.2380, ERR2221305.contigs.RAST.CDS.733, ERR2221305.contigs.RAST.CDS.347, ERR2221305.contigs.RAST.CDS.878, ERR2221305.contigs.RAST.CDS.2208, ERR2221305.contigs.RAST.CDS.345, ERR2221305.contigs.RAST.CDS.872, ERR2221305.contigs.RAST.CDS.887, ERR2221305.contigs.RAST.CDS.2198, ERR2221305.contigs.RAST.CDS.1574, ERR2221305.contigs.RAST.CDS.1155, ERR2221305.contigs.RAST.CDS.4281, ERR2221305.contigs.RAST.CDS.880, ERR2221305.contigs.RAST.CDS.4123, ERR2221305.contigs.RAST.CDS.3860, ERR2221305.contigs.RAST.CDS.2761, ERR2221305.contigs.RAST.CDS.4289, ERR2221305.contigs.RAST.CDS.2697, ERR2221305.contigs.RAST.CDS.2722, ERR2221305.contigs.RAST.CDS.2402, ERR2221305.contigs.RAST.CDS.906, ERR2221305.contigs.RAST.CDS.2118, ERR2221305.contigs.RAST.CDS.2104, ERR2221305.contigs.RAST.CDS.2126, ERR2221305.contigs.RAST.CDS.1867, ERR2221305.contigs.RAST.CDS.1387, ERR2221305.contigs.RAST.CDS.2113, ERR2221305.contigs.RAST.CDS.2777, ERR2221305.contigs.RAST.CDS.2231, ERR2221305.contigs.RAST.CDS.2160, ERR2221305.contigs.RAST.CDS.2136, ERR2221305.contigs.RAST.CDS.2127, ERR2221305.contigs.RAST.CDS.1394, ERR2221305.contigs.RAST.CDS.3689, ERR2221305.contigs.RAST.CDS.870, ERR2221305.contigs.RAST.CDS.915, ERR2221305.contigs.RAST.CDS.2125, ERR2221305.contigs.RAST.CDS.2261, ERR2221305.contigs.RAST.CDS.3636, ERR2221305.contigs.RAST.CDS.1881, ERR2221305.contigs.RAST.CDS.2232, ERR2221305.contigs.RAST.CDS.2695, ERR2221305.contigs.RAST.CDS.2851, ERR2221305.contigs.RAST.CDS.2109, ERR2221305.contigs.RAST.CDS.1031, ERR2221305.contigs.RAST.CDS.4153, ERR2221305.contigs.RAST.CDS.2110, ERR2221305.contigs.RAST.CDS.331, ERR2221305.contigs.RAST.CDS.4280, ERR2221305.contigs.RAST.CDS.2183, ERR2221305.contigs.RAST.CDS.2117, ERR2221305.contigs.RAST.CDS.2115, ERR2221305.contigs.RAST.CDS.2404, ERR2221305.contigs.RAST.CDS.2772, ERR2221305.contigs.RAST.CDS.2102, ERR2221305.contigs.RAST.CDS.2612, ERR2221305.contigs.RAST.CDS.1869, ERR2221305.contigs.RAST.CDS.895, ERR2221305.contigs.RAST.CDS.2106, ERR2221305.contigs.RAST.CDS.2101, ERR2221305.contigs.RAST.CDS.2111, ERR2221305.contigs.RAST.CDS.329, ERR2221305.contigs.RAST.CDS.4282, ERR2221305.contigs.RAST.CDS.2405, ERR2221305.contigs.RAST.CDS.2112, ERR2221305.contigs.RAST.CDS.908, ERR2221305.contigs.RAST.CDS.2128, ERR2221305.contigs.RAST.CDS.2098, ERR2221305.contigs.RAST.CDS.2100, ERR2221305.contigs.RAST.CDS.1208, ERR2221305.contigs.RAST.CDS.3411, ERR2221305.contigs.RAST.CDS.2116, ERR2221305.contigs.RAST.CDS.2579, ERR2221305.contigs.RAST.CDS.4203, ERR2221305.contigs.RAST.CDS.1226, ERR2221305.contigs.RAST.CDS.1390, ERR2221305.contigs.RAST.CDS.2108, ERR2221305.contigs.RAST.CDS.2996, ERR2221305.contigs.RAST.CDS.1209, ERR2221305.contigs.RAST.CDS.2119, ERR2221305.contigs.RAST.CDS.2114, ERR2221305.contigs.RAST.CDS.1388, ERR2221305.contigs.RAST.CDS.2107, ERR2221305.contigs.RAST.CDS.2213, ERR2221305.contigs.RAST.CDS.2182, ERR2221305.contigs.RAST.CDS.2852, ERR2221305.contigs.RAST.CDS.1240, ERR2221305.contigs.RAST.CDS.2738, ERR2221305.contigs.RAST.CDS.3940, ERR2221305.contigs.RAST.CDS.2105, ERR2221305.contigs.RAST.CDS.2130, ERR2221305.contigs.RAST.CDS.3941, ERR2221305.contigs.RAST.CDS.2103, ERR2221305.contigs.RAST.CDS.2159, ERR2221305.contigs.RAST.CDS.2576, ERR2221305.contigs.RAST.CDS.3262, ERR2221305.contigs.RAST.CDS.3261, ERR2221305.contigs.RAST.CDS.3582, ERR2221305.contigs.RAST.CDS.2240, ERR2221305.contigs.RAST.CDS.869, ERR2221305.contigs.RAST.CDS.2199, ERR2221305.contigs.RAST.CDS.2129, ERR2221305.contigs.RAST.CDS.4145, ERR2221305.contigs.RAST.CDS.2536, ERR2221305.contigs.RAST.CDS.2869, ERR2221305.contigs.RAST.CDS.2870, ERR2221305.contigs.RAST.CDS.2239

Subsystem: Exchange/demand reaction